Organism: Murinocardiopsis flavida. Proteins placed by automatic annotation (unreviewed entries).

Member: glucosamine-1-phosphate N-acetyltransferase (EC 2.3.1.157); UDP-N-acetylglucosamine diphosphorylase (EC 2.7.7.23). Genes: glmU (CLV63_10533, A0A2P8DMC6)
  alpha-D-glucosamine 1-phosphate + acetyl-CoA = N-acetyl-alpha-D-glucosamine 1-phosphate + CoA + H(+) [RHEA:13725]
  N-acetyl-alpha-D-glucosamine 1-phosphate + UTP + H(+) = UDP-N-acetyl-alpha-D-glucosamine + diphosphate [RHEA:13509]

Pathway: LPS lipid A biosynthesis (bacterial outer membrane biogenesis) in Murinocardiopsis flavida.
